# Folate transport and metabolism - Streptomyces qinzhouensis
KEGG pathway sqz04981
Organism: Streptomyces qinzhouensis (Prokaryotes > Bacteria > Actinomycetota > Streptomyces)
The steps and any description are KEGG's general ones. This genome's genes are matched to them by orthology.
Class: Organismal Systems > Digestive system

Genes
FQU76_12720: 5-formyltetrahydrofolate cyclo-ligase [K01934; EC 6.3.3.2]
FQU76_21285: serine hydroxymethyltransferase [K00600; EC 2.1.2.1]
FQU76_23790: serine hydroxymethyltransferase [K00600; EC 2.1.2.1]
FQU76_24390: serine hydroxymethyltransferase [K00600; EC 2.1.2.1]
mmuM (FQU76_26730): homocysteine S-methyltransferase [K00547; EC 2.1.1.10]
metH (FQU76_05045): methionine synthase [K00548; EC 2.1.1.13]
